A KEGG organism pathway
Organism: Chromobacterium sp. ATCC 53434 (Prokaryotes > Bacteria > Betaproteobacteria > Chromobacterium)
Derived from the reference map by orthology, which does not show that the pathway is active here.

## Reaction sequence 1
Step 1: 3-Phospho-D-glycerate => 3-Phosphonooxypyruvate. 3-Phospho-D-glycerate + NAD+ <=> 3-Phosphonooxypyruvate + NADH + H+ (R01513, EC 1.1.1.95). Catalysed by D-3-phosphoglycerate dehydrogenase / 2-oxoglutarate reductase: CXB49_19135.
Step 2: 3-Phosphonooxypyruvate => O-Phospho-L-serine. O-Phospho-L-serine + 2-Oxoglutarate <=> 3-Phosphonooxypyruvate + L-Glutamate (R04173, EC 2.6.1.52). Catalysed by phosphoserine aminotransferase: CXB49_09350.
Step 3: O-Phospho-L-serine => L-Serine. O-Phospho-L-serine + H2O <=> L-Serine + Orthophosphate (R00582, EC 3.1.3.3). Catalysed by phosphoserine phosphatase: serB (CXB49_03960).

## Reaction sequence 2 (genes listed for only part of it)
Step 1: Glycine => L-Serine. 5,10-Methylenetetrahydrofolate + Glycine + H2O <=> Tetrahydrofolate + L-Serine (R00945, EC 2.1.2.1). Catalysed by glycine hydroxymethyltransferase: glyA (CXB49_15900).
Step 2: L-Serine => Hydroxypyruvate. Reaction R00588. No gene is listed for this step.
Step 3: Hydroxypyruvate => D-Glycerate. D-Glycerate + NAD+ <=> Hydroxypyruvate + NADH + H+ (R01388, EC 1.1.1.29). Catalysed by glycerate dehydrogenase: CXB49_02335.
Step 4: D-Glycerate => 2-Phospho-D-glycerate. D-Glycerate + ATP <=> 2-Phospho-D-glycerate + ADP (R08572, EC 2.7.1.165). Catalysed by glycerate 2-kinase: CXB49_03095.
Step 5: 2-Phospho-D-glycerate <=> Phosphoenolpyruvate. 2-Phospho-D-glycerate <=> Phosphoenolpyruvate + H2O (R00658, EC 4.2.1.11). Catalysed by enolase 1/2/3: CXB49_04275.
Step 6: Phosphoenolpyruvate => Oxaloacetate. Orthophosphate + Oxaloacetate <=> H2O + Phosphoenolpyruvate + CO2 (R00345, EC 4.1.1.31). Catalysed by phosphoenolpyruvate carboxylase: CXB49_20425.
Step 7: Oxaloacetate => (S)-Malate. (S)-Malate + NAD+ <=> Oxaloacetate + NADH + H+ (R00342, EC 1.1.1.37). Catalysed by malate dehydrogenase: CXB49_16870.
Step 8: (S)-Malate => L-Malyl-CoA. Reaction R01256. No gene is listed for this step.
Step 9: L-Malyl-CoA => Glyoxylate. Reaction R00473. No gene is listed for this step.
Step 10: Glyoxylate => Glycine. Reaction R00588. No gene is listed for this step.

## Reaction sequence 3 (genes listed for only part of it)
Step 1: Formaldehyde => Glycerone. Reaction R01440. No gene is listed for this step.
Step 2: Glycerone => Glycerone phosphate. Reaction R01011. No gene is listed for this step.
Step 3: Glycerone phosphate <=> D-Fructose 1,6-bisphosphate. D-Fructose 1,6-bisphosphate <=> Glycerone phosphate + D-Glyceraldehyde 3-phosphate (R01068, EC 4.1.2.13). Catalysed by fructose-bisphosphate aldolase, class II: CXB49_20675.
Step 4: D-Fructose 1,6-bisphosphate => D-Fructose 6-phosphate. D-Fructose 1,6-bisphosphate + H2O <=> D-Fructose 6-phosphate + Orthophosphate (R00762, EC 3.1.3.11). Catalysed by fructose-1,6-bisphosphatase I: CXB49_09655.

## Further reactions
* Acetate <=> Acetyl phosphate. ATP + Acetate <=> ADP + Acetyl phosphate (R00315, EC 2.7.2.1). Catalysed by acetate kinase: CXB49_02685, CXB49_14885.
* Acetyl phosphate <=> Acetyl-CoA. Acetyl-CoA + Orthophosphate <=> CoA + Acetyl phosphate (R00230, EC 2.3.1.8). Catalysed by phosphate acetyltransferase: CXB49_02690; phosphate acetyltransferase: CXB49_14890.
* Acetate <=> Acetyl-CoA. ATP + Acetate + CoA <=> AMP + Diphosphate + Acetyl-CoA (R00235, EC 6.2.1.1). Catalysed by acetyl-CoA synthetase: acs (CXB49_05110).
* (2R)-O-Phospho-3-sulfolactate => (2R)-3-Sulfolactate. (2R)-O-Phospho-3-sulfolactate + H2O <=> (2R)-3-Sulfolactate + Orthophosphate (R05789, EC 3.1.3.71). Catalysed by 2-phosphosulfolactate phosphatase: CXB49_19560.
* (2R)-3-Sulfolactate => 3-Sulfopyruvate. (2R)-3-Sulfolactate + NAD+ <=> 3-Sulfopyruvate + NADH + H+ (R07136, EC 1.1.1.37). Catalysed by malate dehydrogenase: CXB49_16870.
* D-Fructose 6-phosphate => D-Fructose 1,6-bisphosphate. ATP + D-Fructose 6-phosphate <=> ADP + D-Fructose 1,6-bisphosphate (R00756, EC 2.7.1.11). Catalysed by ATP-dependent phosphofructokinase / diphosphate-dependent phosphofructokinase: CXB49_13690.
* L-Serine => 5,10-Methylenetetrahydromethanopterin. L-Serine + 5,6,7,8-Tetrahydromethanopterin <=> 5,10-Methylenetetrahydromethanopterin + Glycine + H2O (R09099, EC 2.1.2.1). Catalysed by glycine hydroxymethyltransferase: glyA.
* 2-Phospho-D-glycerate <=> 3-Phospho-D-glycerate (R01518, EC 5.4.2.11, 5.4.2.12). Catalysed by 2,3-bisphosphoglycerate-independent phosphoglycerate mutase: CXB49_04820; 2,3-bisphosphoglycerate-dependent phosphoglycerate mutase: CXB49_05410.
* Pyruvate => Phosphoenolpyruvate. ATP + Pyruvate + H2O <=> AMP + Phosphoenolpyruvate + Orthophosphate (R00199, EC 2.7.9.2). Catalysed by pyruvate, water dikinase: CXB49_02870.
* S-(Hydroxymethyl)glutathione => S-Formylglutathione. S-(Hydroxymethyl)glutathione + NAD+ <=> S-Formylglutathione + NADH + H+ (R06983, EC 1.1.1.284). Catalysed by S-(hydroxymethyl)glutathione dehydrogenase / alcohol dehydrogenase: CXB49_00600.
* S-Formylglutathione => Formate. S-Formylglutathione + H2O <=> Formate + Glutathione (R00527, EC 3.1.2.12). Catalysed by S-formylglutathione hydrolase: fghA (CXB49_00595).

Name of this pathway: Methane metabolism - Chromobacterium sp. ATCC 53434
KEGG pathway chro00680
Class: Metabolism > Energy metabolism

Methane is metabolized principally by methanotrophs and methanogens in the global carbon cycle. Methanotrophs consume methane as the only source of carbon, while methanogens produce methane as a metabolic byproduct. Methylotrophs, which are microorganisms that can obtain energy for growth by oxidizing one-carbon compounds, such as methanol and methane, are situated between methanotrophs and methanogens. Methanogens can obtain energy for growth by converting a limited number of substrates to methane under anaerobic conditions. Three types of methanogenic pathways are known: CO2 to methane, methanol to methane, and acetate to methane. Methanogens use 2-mercaptoethanesulfonate (CoM; coenzyme M) as the terminal methyl carrier in methanogenesis and have four enzymes for CoM biosynthesis. Coenzyme B-Coenzyme M heterodisulfide reductase (Hdr), requiring for the final reaction steps of methanogenic pathway, is divided into two types: cytoplasmic HdrABC in most methanogens and membrane-bound HdrED in Methanosarcina species. In methanotrophs and methyltrophs methane is oxidized to form formaldehyde, which is at the diverging point for further oxidation to CO2 for energy source and assimilation for biosynthesis. There are three pathways that convert formaldehyde to C2 or C3 compounds: serine pathway, ribulose monophosphate pathway, and xylulose monophosphate pathway. The first two pathways are found in prokaryotes and the third is found in yeast. As a special case of methylotrophs, various amines can be used as carbon sources in trimethylamine metabolism.

## Modules complete in this genome
* Serine biosynthesis, glycerate-3P => serine (M00020)
